EMBL GEMs Sphingomonas haloaromaticamans P3: Exchange and demand reactions
Organism: Sphingomonas haloaromaticamans P3
176 reactions.

Boundary reactions, extracellular space, both ways: D-Glucose; H2O; H+; 2-Phosphoglycolate; 3,4-Dihydroxybenzoate; L-Leucine; 3-Methylbutanoic acid; 3-Oxoadipate; 4-Hydroxybenzaldehyde; 4-Hydroxy-benzyl alcohol; 4-Hydroxybenzoate; L-Alanine; Chloride; L-Arabinose; 4-Aminobutanoate; Acetaldehyde; N-Acetyl-D-glucosamine; Acetate; Phosphate; R Acetoin; Adenosine; Ammonium; Agmatine; 2-Oxoglutarate; L-Malate; L-Asparagine; D-Alanine; L-Threonine; L-Arginine; D Arabinose; Fe3+; L-Lysine; Ornithine; L-Aspartate; Arsenite; Arsenate; Potassium; L-Proline; Methanol; R R 2 3 Butanediol; Butanesulfonate; Butanesulfonate; Butyrate (n-C4:0); Benzoate; Calcium; Cellulose (n=6 repeating units); Choline sulfate; Citrate; Magnesium; Mn2+; Co2+; Zinc; Succinate; Formate; Oxalate; CO2; Cu2+; Cu+; O2; L-Cystathionine; L-Glutamate; Cytidine; Deoxyadenosine; Decanoate (n-C10:0); Deoxycytidine; Dodecanoate (n-C12:0); D-Serine; Deoxyuridine; D-Galacturonate; Hexadecanoate (n-C16:0); Hexadecenoate (n-C16:1); Octadecanoate (n-C18:0); Octadecenoate (n-C18:1); Tetradecanoate (n-C14:0); Ethanolamine; Ethanesulfonate; Ethanesulfonate; Ethanol; H2; Fe2+; Enterochelin; Fe-enterobactin; Folate; D-Fructose; D-Fructuronate; Fumarate; Sn-Glycero-3-phosphoethanolamine; D-Galactose; D-Galactonate; Reduced glutathione; D-Gluconate; D-Glucarate; D-Glucuronate; Beta-1,3/1,4-glucan (Barley, n=6, Glc beta1->3,4 Glc); Beta-1,3/1,4-glucan (Barley, n=4, Glc beta1->3,4 Glc); Glycine betaine; Glycerol; Oxidized glutathione; Hydrogen peroxide; Guanine; Carbonic acid; Hydrogen sulfide; 3-hydroxycinnamic acid; Hexanesulfonate; 4-Hydroxyphenylacetate; 3-(3-hydroxy-phenyl)propionate; Hypoxanthine; Hexanoate (n-C6:0); Taurine; Isobutyrate; Indole 3 acetaldehyde; L-Isoleucine; Myo-Inositol; Isethionic acid; Isethionate; Alpha L Arabinan; Lactose; L-alanine-D-glutamate; L-Lactate; Laminaribiose; D-Malate; D-Mannose 1-phosphate; Melibiose; L-Methionine; L methionine R oxide; Molybdate; Undecaprenyl diphosphate; Methanesulfonate; Nitrous oxide; Nitrite; Nitrate; Nitric oxide; Uridine; Oxaloacetate; Undecaprenyl diphosphate galactose-rhamnose-mannose-abequose-acetyl; Octanoate (n-C8:0); Orotate; Phenylacetaldehyde; Phenylacetic acid; (R)-Pantothenate; Propionate (n-C3:0); Phenylpropanoate; L-Prolinylglycine; Putrescine; P-methyltoluene; Pyridoxine; Pyruvate; Sulfate; Urate; L-Valine.
Boundary reactions, extracellular space, both ways: Ribitol; Salmochelin-S4-Fe-III; Salmochelin-S4; D-Sorbitol; Shikimate; Sulfite; Sulfur; Sulfoacetate; Sulfoacetate; Thymidine; Toluene; Thiosulfate; Tetradecenoate (n-C14:1); Undecaprenyl phosphate; Xanthine; Xylan (4 backbone units, 1 glcur side chain); Xylotriose; D-Xylose; Xylobiose.
Boundary reactions, cytosol, leaves the system: P-Cresol; 4-Hydroxy-benzyl alcohol; 5'-deoxyribose; Heme O; Lipoate (protein bound); Molybdate; Siroheme.